# Lipid metabolism > glycerolipid biosynthesis > phosphatidate > endoplasmic reticulum phosphatidate biosynthesis > glycerol-3-phosphate acyltransferase (GPAT9)

Organism: Tarenaya hassleriana
Source: MapMan bin assignment (PLAZA 5.0)

Genes assigned to this bin (2):
- THA.LOC104807394
- THA.LOC104819684

Identifier: 5.2.1.2.3
Parent bin: Lipid metabolism > glycerolipid biosynthesis > phosphatidate > endoplasmic reticulum phosphatidate biosynthesis
